FANhyb_rscf00002530.1.g00001.1 targets
Fragaria x ananassa, PlantRegMap

Method: promoter scan with the factor's binding motif, no further support

Genes with the motif in their promoter (366):
FANhyb_rscf00001152.1.g00001.1, FANhyb_icon00028950_a.1.g00001.1, FANhyb_icon17306172_o.1.g00001.1, FANhyb_icon00037726_a.1.g00001.1, FANhyb_icon00007515_a.1.g00001.1, FANhyb_rscf00000401.1.g00007.1, FANhyb_rscf00000006.1.g00019.1, FANhyb_rscf00000034.1.g00027.1, FANhyb_rscf00000006.1.g00026.1, FANhyb_rscf00005589.1.g00001.1, FANhyb_rscf00000024.1.g00031.1, FANhyb_rscf00001445.1.g00001.1, FANhyb_rscf00000076.1.g00003.1, FANhyb_rscf00000233.1.g00005.1, FANhyb_rscf00006306.1.g00001.1, FANhyb_icon18354657_o.1.g00001.1, FANhyb_rscf00004160.1.g00001.1, FANhyb_rscf00000410.1.g00008.1, FANhyb_rscf00000329.1.g00019.1, FANhyb_rscf00001006.1.g00007.1, FANhyb_rscf00004747.1.g00002.1, FANhyb_rscf00001477.1.g00002.1, FANhyb_icon18213531_s.1.g00001.1, FANhyb_icon00008589_a.1.g00001.1, FANhyb_icon00026899_a.1.g00001.1,
FANhyb_rscf00001216.1.g00003.1, FANhyb_icon00000017_a.1.g00003.1, FANhyb_rscf00000005.1.g00017.1, FANhyb_icon00003115_a.1.g00001.1, FANhyb_rscf00000412.1.g00005.1, FANhyb_icon00003177_a.1.g00001.1, FANhyb_icon19200419_s.1.g00001.1, FANhyb_icon00007778_a.1.g00001.1, FANhyb_icon00013748_a.1.g00001.1, FANhyb_rscf00000283.1.g00010.1, FANhyb_icon00001297_a.1.g00001.1, FANhyb_rscf00000656.1.g00004.1, FANhyb_rscf00000451.1.g00013.1, FANhyb_icon00024057_a.1.g00001.1, FANhyb_rscf00000739.1.g00005.1, FANhyb_rscf00000212.1.g00022.1, FANhyb_rscf00000766.1.g00001.1, FANhyb_icon00004330_a.1.g00001.1, FANhyb_rscf00003171.1.g00001.1, FANhyb_rscf00000462.1.g00007.1, FANhyb_rscf00000329.1.g00003.1, FANhyb_rscf00001279.1.g00002.1, FANhyb_rscf00000581.1.g00006.1, FANhyb_icon00022873_a.1.g00001.1, FANhyb_rscf00003043.1.g00001.1,
FANhyb_rscf00006078.1.g00001.1, FANhyb_icon00013988_a.1.g00001.1, FANhyb_icon00007504_a.1.g00001.1, FANhyb_icon00049546_a.1.g00001.1, FANhyb_icon00010204_a.1.g00001.1, FANhyb_icon00008776_a.1.g00001.1, FANhyb_rscf00000096.1.g00010.1, FANhyb_rscf00000156.1.g00006.1, FANhyb_rscf00000329.1.g00002.1, FANhyb_rscf00001037.1.g00005.1, FANhyb_rscf00000023.1.g00012.1, FANhyb_rscf00000358.1.g00007.1, FANhyb_icon00002055_a.1.g00001.1, FANhyb_rscf00000281.1.g00006.1, FANhyb_icon00028632_a.1.g00001.1, FANhyb_icon17011946_o.1.g00001.1, FANhyb_rscf00000038.1.g00006.1, FANhyb_icon00047782_a.1.g00001.1, FANhyb_rscf00002330.1.g00001.1, FANhyb_rscf00000522.1.g00006.1, FANhyb_rscf00001012.1.g00006.1, FANhyb_rscf00004189.1.g00001.1, FANhyb_rscf00004883.1.g00001.1, FANhyb_rscf00000208.1.g00005.1, FANhyb_rscf00004117.1.g00001.1,
FANhyb_icon00002480_a.1.g00001.1, FANhyb_rscf00003416.1.g00001.1, FANhyb_rscf00000156.1.g00005.1, FANhyb_rscf00000055.1.g00024.1, FANhyb_rscf00000147.1.g00012.1, FANhyb_rscf00000107.1.g00016.1, FANhyb_icon00013628_a.1.g00001.1, FANhyb_rscf00001425.1.g00002.1, FANhyb_rscf00001076.1.g00001.1, FANhyb_icon00001006_a.1.g00001.1, FANhyb_icon00029896_a.1.g00001.1, FANhyb_rscf00004420.1.g00001.1, FANhyb_rscf00000062.1.g00001.1, FANhyb_rscf00000091.1.g00014.1, FANhyb_icon00000674_a.1.g00001.1, FANhyb_rscf00001586.1.g00003.1, FANhyb_rscf00001399.1.g00004.1, FANhyb_icon00016052_a.1.g00001.1, FANhyb_rscf00007482.1.g00001.1, FANhyb_icon00006968_a.1.g00001.1, FANhyb_rscf00002077.1.g00001.1, FANhyb_rscf00000080.1.g00003.1, FANhyb_rscf00002612.1.g00001.1, FANhyb_rscf00000268.1.g00012.1, FANhyb_icon00015328_a.1.g00001.1,
FANhyb_rscf00000983.1.g00005.1, FANhyb_icon00010400_a.1.g00001.1, FANhyb_rscf00006237.1.g00001.1, FANhyb_rscf00004453.1.g00001.1, FANhyb_rscf00001149.1.g00002.1, FANhyb_rscf00000006.1.g00028.1, FANhyb_rscf00000111.1.g00012.1, FANhyb_rscf00000658.1.g00005.1, FANhyb_icon00006821_a.1.g00001.1, FANhyb_rscf00000795.1.g00002.1, FANhyb_icon00008203_a.1.g00001.1, FANhyb_rscf00000253.1.g00002.1, FANhyb_rscf00000986.1.g00001.1, FANhyb_rscf00002322.1.g00001.1, FANhyb_rscf00000009.1.g00022.1, FANhyb_iscf00084762_o.1.g00001.1, FANhyb_rscf00000772.1.g00002.1, FANhyb_rscf00000255.1.g00005.1, FANhyb_icon00000330_a.1.g00001.1, FANhyb_icon00010132_a.1.g00001.1, FANhyb_icon00012731_a.1.g00001.1, FANhyb_rscf00003060.1.g00001.1, FANhyb_icon00000140_a.1.g00001.1, FANhyb_rscf00000189.1.g00002.1, FANhyb_rscf00000024.1.g00010.1,
FANhyb_icon00021299_a.1.g00001.1, FANhyb_rscf00000526.1.g00004.1, FANhyb_rscf00003206.1.g00001.1, FANhyb_icon00006077_a.1.g00001.1, FANhyb_rscf00000036.1.g00021.1, FANhyb_rscf00000285.1.g00002.1, FANhyb_rscf00001061.1.g00003.1, FANhyb_rscf00000118.1.g00011.1, FANhyb_icon00045540_a.1.g00001.1, FANhyb_rscf00006333.1.g00001.1, FANhyb_rscf00000346.1.g00012.1, FANhyb_rscf00002928.1.g00001.1, FANhyb_rscf00001176.1.g00002.1, FANhyb_rscf00005475.1.g00002.1, FANhyb_rscf00000144.1.g00010.1, FANhyb_rscf00000534.1.g00002.1, FANhyb_icon15975102_s.1.g00001.1, FANhyb_rscf00000053.1.g00014.1, FANhyb_rscf00000074.1.g00005.1, FANhyb_rscf00002431.1.g00001.1, FANhyb_rscf00002836.1.g00001.1, FANhyb_icon00035785_a.1.g00001.1, FANhyb_rscf00006187.1.g00002.1, FANhyb_icon00037164_a.1.g00001.1, FANhyb_icon00009111_a.1.g00001.1,
FANhyb_icon18644977_s.1.g00001.1, FANhyb_rscf00000185.1.g00002.1, FANhyb_rscf00000121.1.g00006.1, FANhyb_icon00001397_a.1.g00001.1, FANhyb_icon00019883_a.1.g00001.1, FANhyb_rscf00000028.1.g00017.1, FANhyb_rscf00002996.1.g00001.1, FANhyb_rscf00004654.1.g00002.1, FANhyb_icon20267465_s.1.g00001.1, FANhyb_rscf00000106.1.g00014.1, FANhyb_rscf00003791.1.g00002.1, FANhyb_icon15498452_o.1.g00001.1, FANhyb_rscf00000030.1.g00016.1, FANhyb_rscf00002860.1.g00001.1, FANhyb_rscf00002429.1.g00002.1, FANhyb_rscf00000347.1.g00007.1, FANhyb_rscf00000510.1.g00002.1, FANhyb_rscf00000795.1.g00003.1, FANhyb_rscf00000012.1.g00028.1, FANhyb_rscf00001171.1.g00003.1, FANhyb_icon19408099_s.1.g00001.1, FANhyb_rscf00000038.1.g00012.1, FANhyb_icon00003699_a.1.g00001.1, FANhyb_icon00000817_a.1.g00001.1, FANhyb_rscf00000089.1.g00002.1,
FANhyb_icon17832967_o.1.g00001.1, FANhyb_rscf00000207.1.g00015.1, FANhyb_rscf00000639.1.g00007.1, FANhyb_icon18329165_s.1.g00001.1, FANhyb_icon00033356_a.1.g00001.1, FANhyb_rscf00001978.1.g00002.1, FANhyb_icon00020465_a.1.g00001.1, FANhyb_icon19300091_o.1.g00001.1, FANhyb_icon00029745_a.1.g00001.1, FANhyb_rscf00000372.1.g00005.1, FANhyb_rscf00003812.1.g00001.1, FANhyb_rscf00000448.1.g00008.1, FANhyb_rscf00002842.1.g00001.1, FANhyb_rscf00000188.1.g00010.1, FANhyb_rscf00000023.1.g00013.1, FANhyb_icon00009236_a.1.g00001.1, FANhyb_icon00030607_a.1.g00001.1, FANhyb_rscf00001637.1.g00001.1, FANhyb_icon18604957_o.1.g00001.1, FANhyb_rscf00003954.1.g00001.1, FANhyb_rscf00001552.1.g00002.1, FANhyb_rscf00000152.1.g00008.1, FANhyb_rscf00000009.1.g00023.1, FANhyb_rscf00000589.1.g00009.1, FANhyb_icon18471055_s.1.g00001.1,
FANhyb_rscf00000731.1.g00006.1, FANhyb_rscf00000073.1.g00003.1, FANhyb_icon00034355_a.1.g00001.1, FANhyb_rscf00006565.1.g00001.1, FANhyb_rscf00000393.1.g00007.1, FANhyb_rscf00007176.1.g00001.1, FANhyb_rscf00005866.1.g00001.1, FANhyb_rscf00000868.1.g00006.1, FANhyb_icon00001054_a.1.g00001.1, FANhyb_rscf00000071.1.g00009.1, FANhyb_rscf00002703.1.g00001.1, FANhyb_rscf00001006.1.g00006.1, FANhyb_icon00005851_a.1.g00001.1, FANhyb_rscf00000679.1.g00006.1, FANhyb_rscf00000544.1.g00008.1, FANhyb_rscf00000496.1.g00005.1, FANhyb_icon19508909_s.1.g00001.1, FANhyb_rscf00002945.1.g00001.1, FANhyb_rscf00004958.1.g00001.1, FANhyb_rscf00002096.1.g00001.1, FANhyb_rscf00000638.1.g00001.1, FANhyb_rscf00000089.1.g00013.1, FANhyb_rscf00004087.1.g00001.1, FANhyb_rscf00002691.1.g00001.1, FANhyb_icon00005381_a.1.g00001.1,
FANhyb_rscf00000463.1.g00009.1, FANhyb_icon16776409_o.1.g00001.1, FANhyb_rscf00006318.1.g00001.1, FANhyb_icon19578781_s.1.g00001.1, FANhyb_rscf00003260.1.g00001.1, FANhyb_icon00038571_a.1.g00001.1, FANhyb_icon00033332_a.1.g00001.1, FANhyb_rscf00000080.1.g00009.1, FANhyb_icon00007845_a.1.g00001.1, FANhyb_icon00003101_a.1.g00001.1, FANhyb_rscf00001374.1.g00001.1, FANhyb_rscf00006655.1.g00001.1, FANhyb_rscf00001018.1.g00004.1, FANhyb_rscf00000005.1.g00016.1, FANhyb_icon16132249_o.1.g00001.1, FANhyb_rscf00000771.1.g00002.1, FANhyb_icon00008411_a.1.g00001.1, FANhyb_rscf00007190.1.g00001.1, FANhyb_rscf00004760.1.g00001.1, FANhyb_icon00011995_a.1.g00001.1, FANhyb_rscf00002609.1.g00002.1, FANhyb_rscf00003495.1.g00001.1, FANhyb_icon00009691_a.1.g00001.1, FANhyb_rscf00000123.1.g00017.1, FANhyb_rscf00002700.1.g00002.1,
FANhyb_rscf00005111.1.g00001.1, FANhyb_icon19532869_s.1.g00001.1, FANhyb_icon00003329_a.1.g00001.1, FANhyb_rscf00006944.1.g00001.1, FANhyb_rscf00000478.1.g00005.1, FANhyb_rscf00000097.1.g00010.1, FANhyb_rscf00000110.1.g00014.1, FANhyb_icon00003180_a.1.g00001.1, FANhyb_rscf00001088.1.g00006.1, FANhyb_rscf00000605.1.g00002.1, FANhyb_rscf00000608.1.g00005.1, FANhyb_rscf00005281.1.g00001.1, FANhyb_rscf00000089.1.g00014.1, FANhyb_icon00014880_a.1.g00001.1, FANhyb_rscf00001991.1.g00003.1, FANhyb_rscf00000620.1.g00001.1, FANhyb_rscf00001307.1.g00001.1, FANhyb_rscf00000751.1.g00003.1, FANhyb_rscf00000665.1.g00005.1, FANhyb_rscf00000192.1.g00010.1, FANhyb_iscf00360679_2_s.1.g00001.1, FANhyb_rscf00000017.1.g00035.1, FANhyb_icon20111141_s.1.g00001.1, FANhyb_rscf00000140.1.g00009.1, FANhyb_rscf00001239.1.g00002.1,
FANhyb_icon00001425_a.1.g00001.1, FANhyb_icon00011996_a.1.g00001.1, FANhyb_rscf00002772.1.g00001.1, FANhyb_rscf00001676.1.g00001.1, FANhyb_rscf00001606.1.g00003.1, FANhyb_icon19161319_o.1.g00001.1, FANhyb_rscf00001472.1.g00004.1, FANhyb_iscf00356584_s.1.g00001.1, FANhyb_rscf00000342.1.g00005.1, FANhyb_icon00007052_a.1.g00001.1, FANhyb_rscf00003084.1.g00002.1, FANhyb_rscf00000530.1.g00003.1, FANhyb_icon19904857_s.1.g00001.1, FANhyb_rscf00005851.1.g00001.1, FANhyb_rscf00000526.1.g00008.1, FANhyb_icon18183999_o.1.g00001.1, FANhyb_rscf00004553.1.g00001.1, FANhyb_icon18616429_s.1.g00001.1, FANhyb_rscf00003048.1.g00001.1, FANhyb_icon00004807_a.1.g00001.1, FANhyb_icon00034277_a.1.g00001.1, FANhyb_rscf00000702.1.g00005.1, FANhyb_icon00017961_a.1.g00001.1, FANhyb_icon00022193_a.1.g00001.1, FANhyb_rscf00000542.1.g00008.1,
FANhyb_rscf00002038.1.g00001.1, FANhyb_icon00013283_a.1.g00001.1, FANhyb_rscf00002581.1.g00002.1, FANhyb_rscf00000376.1.g00006.1, FANhyb_icon00017111_a.1.g00001.1, FANhyb_icon00009274_a.1.g00001.1, FANhyb_icon00010346_a.1.g00001.1, FANhyb_icon00038744_a.1.g00001.1, FANhyb_icon00044089_a.1.g00001.1, FANhyb_rscf00007444.1.g00001.1, FANhyb_icon00022864_a.1.g00001.1, FANhyb_rscf00000472.1.g00002.1, FANhyb_rscf00001129.1.g00002.1, FANhyb_icon20538700_s.1.g00001.1, FANhyb_rscf00000285.1.g00003.1, FANhyb_icon17581621_s.1.g00001.1, FANhyb_rscf00003076.1.g00001.1, FANhyb_rscf00000528.1.g00001.1, FANhyb_rscf00000672.1.g00007.1, FANhyb_rscf00000314.1.g00009.1, FANhyb_icon00022443_a.1.g00001.1, FANhyb_icon00001584_a.1.g00001.1, FANhyb_rscf00000639.1.g00001.1, FANhyb_icon19804221_s.1.g00001.1, FANhyb_rscf00000831.1.g00008.1,
FANhyb_icon00004076_a.1.g00001.1, FANhyb_rscf00004444.1.g00001.1, FANhyb_rscf00007045.1.g00001.1, FANhyb_icon00001851_a.1.g00002.1, FANhyb_icon00041703_a.1.g00001.1, FANhyb_rscf00000006.1.g00034.1, FANhyb_icon00035783_a.1.g00001.1, FANhyb_rscf00000044.1.g00016.1, FANhyb_rscf00000960.1.g00003.1, FANhyb_icon00026620_a.1.g00001.1, FANhyb_icon00000113_a.1.g00001.1, FANhyb_rscf00002785.1.g00002.1, FANhyb_rscf00000694.1.g00005.1, FANhyb_rscf00000961.1.g00005.1, FANhyb_rscf00000602.1.g00006.1, FANhyb_rscf00000023.1.g00011.1, FANhyb_rscf00000204.1.g00007.1, FANhyb_icon00007871_a.1.g00001.1, FANhyb_rscf00000073.1.g00006.1, FANhyb_rscf00000885.1.g00003.1, FANhyb_rscf00000856.1.g00005.1, FANhyb_rscf00000410.1.g00007.1, FANhyb_rscf00002170.1.g00001.1, FANhyb_icon18607111_o.1.g00001.1, FANhyb_icon00002944_a.1.g00002.1,
FANhyb_rscf00000309.1.g00008.1, FANhyb_rscf00000108.1.g00017.1, FANhyb_icon00015324_a.1.g00001.1, FANhyb_icon18333581_s.1.g00001.1, FANhyb_rscf00000699.1.g00009.1, FANhyb_icon00027560_a.1.g00001.1, FANhyb_icon00001851_a.1.g00001.1, FANhyb_icon00030330_a.1.g00001.1, FANhyb_icon00029936_a.1.g00001.1, FANhyb_rscf00000058.1.g00021.1, FANhyb_icon00004679_a.1.g00001.1, FANhyb_rscf00002022.1.g00001.1, FANhyb_rscf00000412.1.g00004.1, FANhyb_icon00037914_a.1.g00001.1, FANhyb_rscf00000935.1.g00002.1, FANhyb_rscf00007400.1.g00001.1
